A KEGG organism pathway
Organism: Bradyrhizobium lupini (Prokaryotes > Bacteria > Alphaproteobacteria > Bradyrhizobium)
Projected from a reference pathway through KEGG orthologs, so not all of it need apply to this organism.
Only part of this genome's gene assignments is listed here.

Interactions and regulation (reference wiring, genes placed by orthology)
* ntrC induces expression of AB3L03_15555 [glnA].
* AB3L03_06365 [divJ] activates AB3L03_35035 [pleD] and AB3L03_35030 [divK] by phosphorylation.
* AB3L03_35030 [divK] activates AB3L03_04185 [pleC]/AB3L03_05970 [pleC].
* AB3L03_04185 [pleC]/AB3L03_05970 [pleC] activates AB3L03_35035 [pleD] by phosphorylation.
* AB3L03_35035 [pleD] is linked to 3',5'-Cyclic diGMP (relation type not given).
* chpT inhibits cpdR by phosphorylation.
* fixJ induces expression of nifA.

Genes
* ccoN (AB3L03_07760): cytochrome c oxidase cbb3-type subunit I [K00404; EC 7.1.1.9]
* ccoO (AB3L03_07755): cytochrome c oxidase cbb3-type subunit II [K00405]
* ccoP (AB3L03_07745): cytochrome c oxidase cbb3-type subunit III [K00406]
* petA (AB3L03_09270): ubiquinol-cytochrome c reductase iron-sulfur subunit [K00411; EC 7.1.1.8]
* AB3L03_06975: acetyl-CoA acetyltransferase [K00626; EC 2.3.1.9]
* AB3L03_09550: acetyl-CoA C-acetyltransferase [K00626; EC 2.3.1.9]
* AB3L03_14875: acetyl-CoA C-acetyltransferase [K00626; EC 2.3.1.9]
* AB3L03_28185: acetyl-CoA C-acetyltransferase [K00626; EC 2.3.1.9]
* glsA (AB3L03_03350): glutaminase [K01425; EC 3.5.1.2]
* kdpA (AB3L03_25350): potassium-transporting ATPase potassium-binding subunit [K01546]
* AB3L03_18315: CoA ester lyase [K01644; EC 4.1.3.34]
* citD (AB3L03_29155): citrate lyase subunit gamma (acyl carrier protein) [K01646]
* wecB (AB3L03_04510): UDP-N-acetylglucosamine 2-epimerase (non-hydrolysing) [K01791; EC 5.1.3.14]
* citC (AB3L03_29150): [citrate (pro-3S)-lyase] ligase [K01910; EC 6.2.1.22]
* AB3L03_15555: glutamine synthetase family protein [K01915; EC 6.3.1.2]
* pstS (AB3L03_15465): phosphate transport system substrate-binding protein [K02040]
* dnaA (AB3L03_16645): chromosomal replication initiator protein [K02313]
* AB3L03_30725: DUF1522 domain-containing protein [K02406]
* AB3L03_35035: PleD family two-component system response regulator [K02488; EC 2.7.7.65]
* nifA (AB3L03_11530): Nif-specific regulatory protein [K02584]
* AB3L03_13820: Flp family type IVb pilin [K02651]
* AB3L03_24325: Flp family type IVb pilin [K02651]
* AB3L03_36390: Flp family type IVb pilin [K02651]
* rpoN (AB3L03_17200): RNA polymerase sigma-54 factor [K03092]
* AB3L03_08970: methyl-accepting chemotaxis protein [K03406]
* AB3L03_23460: methyl-accepting chemotaxis protein [K03406]
* AB3L03_10955: chemotaxis protein CheW [K03407; EC 2.7.13.3]
* AB3L03_18785: chemotaxis protein CheW [K03407; EC 2.7.13.3]
* AB3L03_10950: chemotaxis protein CheW [K03408]
* citG (AB3L03_29175): triphosphoribosyl-dephospho-CoA synthase [K05966; EC 2.4.2.52]
* ntrC (AB3L03_00095): two-component system, NtrC family, nitrogen regulation response regulator GlnG [K07712]
* AB3L03_04185: sensor histidine kinase [K07716; EC 2.7.13.3]
* AB3L03_05970: PAS domain-containing sensor histidine kinase [K07716; EC 2.7.13.3]
* AB3L03_00245: efflux RND transporter permease subunit [K07788]
* oxlT (AB3L03_05915): MFS transporter, OFA family, oxalate/formate antiporter [K08177]
* oxlT (AB3L03_05920): MFS transporter, OFA family, oxalate/formate antiporter [K08177]
* AB3L03_03645: amino acid ABC transporter substrate-binding protein [K10001]
* AB3L03_22080: amino acid ABC transporter permease [K10003]
* AB3L03_01445: dicarboxylate/amino acid:cation symporter [K11103]
* dctA (AB3L03_03685): C4-dicarboxylate transporter DctA [K11103]
* AB3L03_24105: dicarboxylate/amino acid:cation symporter [K11103]
* AB3L03_28505: dicarboxylate/amino acid:cation symporter [K11103]
* AB3L03_06365: PAS domain-containing sensor histidine kinase [K11357; EC 2.7.13.3]
* AB3L03_35030: response regulator [K11443]
* AB3L03_15730: TRAP transporter substrate-binding protein [K11688]
* AB3L03_21945: TRAP transporter substrate-binding protein [K11688]
* AB3L03_00410: TRAP transporter small permease [K11689]
* AB3L03_04115: TRAP transporter small permease subunit [K11689]
* AB3L03_24895: TRAP transporter small permease [K11689]
* chpT (AB3L03_10960): histidine phosphotransferase ChpT [K13588]
* cpdR (AB3L03_21885): two-component system, cell cycle response regulator CpdR [K13589]
* fixJ (AB3L03_07780): two-component system, LuxR family, response regulator FixJ [K14987]

This pathway is Two-component system - Bradyrhizobium lupini.
KEGG pathway blup02020
Class: Environmental Information Processing > Signal transduction

Two-component signal transduction systems enable bacteria to sense, respond, and adapt to changes in their environment or in their intracellular state. Each two-component system consists of a sensor protein-histidine kinase (HK) and a response regulator (RR). In the prototypical two-component pathway, the sensor HK phosphorylates its own conserved His residue in response to a signal(s) in the environment. Subsequently, the phosphoryl group of HK is transferred onto a specific Asp residue on the RR. The activated RR can then effect changes in cellular physiology, often by regulating gene expression. Two-component pathways thus often enable cells to sense and respond to stimuli by inducing changes in transcription.
